UMP biosynthesis via de novo pathway in Halorubrum saccharovorum

Class: Pyrimidine metabolism. Proteins placed by automatic annotation (unreviewed entries).

Sub-pathway: (S)-dihydroorotate from bicarbonate
Step 1 of 3: carbamoyl-phosphate synthase (glutamine-hydrolyzing) (EC 6.3.5.5); carbamoyl-phosphate synthase (ammonia) (EC 6.3.4.16). Genes: carB (FK85_27915, A0A0F8AV13)
  hydrogencarbonate + L-glutamine + 2 ATP + H2O = carbamoyl phosphate + L-glutamate + 2 ADP + phosphate + 2 H(+) [RHEA:18633]
  hydrogencarbonate + NH4(+) + 2 ATP = carbamoyl phosphate + 2 ADP + phosphate + 2 H(+) [RHEA:18029]
Step 2 of 3: aspartate carbamoyltransferase (EC 2.1.3.2). Genes: pyrB (FK85_08245, A0A081EU39)
  carbamoyl phosphate + L-aspartate = N-carbamoyl-L-aspartate + phosphate + H(+) [RHEA:20013]

Sub-pathway: orotate from (S)-dihydroorotate (quinone route)
Step 1 of 1: dihydroorotate dehydrogenase (quinone) (EC 1.3.5.2). Genes: pyrD (FK85_27035, A0A0F8AV82)
  (S)-dihydroorotate + a quinone = orotate + a quinol [RHEA:30187]

Sub-pathway: UMP from orotate
Step 1 of 2: orotate phosphoribosyltransferase (EC 2.4.2.10). Genes: pyrE (FK85_30635, A0A0F8AXC0)
  orotidine 5'-phosphate + diphosphate = orotate + 5-phospho-alpha-D-ribose 1-diphosphate [RHEA:10380]
Step 2 of 2: orotidine-5'-phosphate decarboxylase (EC 4.1.1.23). Genes: pyrF (FK85_26700, A0A0F8CLC4)
  orotidine 5'-phosphate + H(+) = UMP + CO2 [RHEA:11596]
